Organism: Avicennia marina
Source: MapMan bin assignment (PLAZA 5.0)

Genes assigned to this bin (1):
- MSTRG.15606

MapMan bin: Protein modification > phosphorylation > protein serine/threonine phosphatase superfamily > PPP Fe-Zn-dependent phosphatase families > PP7-class phosphatase
Identifier: 18.4.25.1.6
Parent bin: Protein modification > phosphorylation > protein serine/threonine phosphatase superfamily > PPP Fe-Zn-dependent phosphatase families
